MapMan bin: Cell division > cell cycle organisation > cell cycle control > MuvB/DREAM regulatory complexes > component ALY
Species: Marchantia polymorpha
Database: MapMan bin assignment (MapMan store resource 538)
Identifier: 13.2.1.9.1
Parent bin: Cell division > cell cycle organisation > cell cycle control > MuvB/DREAM regulatory complexes

Genes assigned to this bin (1):
- mapoly0013s0145
